N(7)-methylguanine-tRNA biosynthesis in Roseimicrobium gellanilyticum

Class: tRNA modification. Proteins placed by automatic annotation (unreviewed entries).

Member: tRNA (guanine(46)-N(7))-methyltransferase (EC 2.1.1.33). Genes: trmB (DES53_12055, A0A366H337)
  guanosine(46) in tRNA + S-adenosyl-L-methionine = N(7)-methylguanosine(46) in tRNA + S-adenosyl-L-homocysteine [RHEA:42708]
